# Chromatin organisation > chromatin structure > DNA bending > architectural protein (HMG-B)

Organism: Arabidopsis thaliana
Source: MapMan bin assignment (PLAZA 5.0)

Genes assigned to this bin (13):
- AT1G55650 (HMG (high mobility group) box protein with ARID/BRIGHT DNA-binding domain-containing protein)
- AT1G76110 (HMG (high mobility group) box protein with ARID/BRIGHT DNA-binding domain-containing protein)
- HMGB3 (high mobility group B3)
- AT3G13350 (HMG (high mobility group) box protein with ARID/BRIGHT DNA-binding domain-containing protein)
- HMGB1 (high mobility group B1)
- HMGB4 (high mobility group B4)
- AT1G04880 (HMG (high mobility group) box protein with ARID/BRIGHT DNA-binding domain-containing protein)
- 3xHMG-box2 (HMG (high mobility group) box protein)
- HMGB6 (high-mobility group box 6)
- AT2G34450 (HMG-box (high mobility group) DNA-binding family protein)
- HMGB5 (high mobility group B5)
- 3xHMG-box1 (HMG (high mobility group) box protein)
- HMGB2 (high mobility group B2)

Identifier: 12.1.3.1
Parent bin: Chromatin organisation > chromatin structure > DNA bending
